Nucleotide excision repair - Glarea lozoyensis
KEGG pathway glz03420
Organism: Glarea lozoyensis (Eukaryotes > Fungi > Ascomycetes > Leotiomycetes)
Derived from the reference map by orthology, which does not show that the pathway is active here.
Class: Genetic Information Processing > Replication and repair

Genes
- GLAREA_00070: P-loop containing nucleoside triphosphate hydrolase [K03657; EC 5.6.2.4]
- GLAREA_01075: RING/U-box [K03868; EC 2.3.2.32]
- GLAREA_11291: Cullin homology [K10609]
- GLAREA_01872: WD40 repeat-like protein [K10610]
- GLAREA_01359: Cysteine proteinase [K10838]
- GLAREA_08247: Cysteine proteinase [K10838]
- GLAREA_11146: Ubiquitin-like protein [K10839]
- GLAREA_04599: WD40 repeat-like protein [K10570]
- GLAREA_00888: P-loop containing nucleoside triphosphate hydrolase [K10841]
- GLAREA_03767: beta and beta-prime subunits of DNA dependent RNA-polymerase [K03006; EC 2.7.7.6]
- GLAREA_10412: beta and beta-prime subunits of DNA dependent RNA-polymerase [K03010; EC 2.7.7.6]
- GLAREA_03614: Insert subdomain of RNA polymerase alpha subunit [K03011]
- GLAREA_05754: HRDC-like protein [K03012]
- GLAREA_04090: Eukaryotic RPB5 N-terminal [K03013]
- GLAREA_05492: RPB6/omega subunit-like protein [K03014]
- GLAREA_03034: Nucleic acid-binding protein [K03015]
- GLAREA_10650: Nucleic acid-binding protein [K03016]
- GLAREA_07837: Zinc beta-ribbon [K03017]
- GLAREA_08512: RNA polymerase subunit RPB10 [K03007]
- GLAREA_07468: RBP11-like subunits of RNA polymerase [K03008]
- GLAREA_06073: Protein kinase-like (PK-like) [K02202; EC 2.7.11.22, 2.7.11.23]
- GLAREA_10998: RING/U-box [K10842]
- GLAREA_01776: Cyclin-like protein [K06634]
- GLAREA_06854: P-loop containing nucleoside triphosphate hydrolase [K10843; EC 5.6.2.4]
- GLAREA_01698: P-loop containing nucleoside triphosphate hydrolase [K10844; EC 5.6.2.3]
- GLAREA_03646: TFB5-like protein [K10845]
- GLAREA_07369: PH [K03141]
- GLAREA_03855: Cysteine-rich [K03142]
- GLAREA_01538: hypothetical protein [K03143]
- GLAREA_12378: hypothetical protein [K03144]
- GLAREA_04216: PIN [K10846]
- GLAREA_03926: Putative DNA-binding protein [K10847]
- GLAREA_10596: Nucleic acid-binding protein [K07466]
- GLAREA_08178: Nucleic acid-binding protein [K10739]
- GLAREA_06185: Nucleic acid-binding protein [K10740]
- GLAREA_02583: Restriction endonuclease-like protein [K10848; EC 3.1.-.-]
- GLAREA_00170: Restriction endonuclease-like protein [K10849]
- GLAREA_06604: DNA/RNA polymerase [K02327; EC 2.7.7.7]
- GLAREA_07463: hypothetical protein [K02328]
- GLAREA_08206: hypothetical protein [K03504]
- GLAREA_01670: hypothetical protein [K03505]
- GLAREA_05061: DNA/RNA polymerase [K02324; EC 2.7.7.7]
- GLAREA_00544: hypothetical protein [K02325; EC 2.7.7.7]
- GLAREA_12307: Histone-fold containing protein [K02326; EC 2.7.7.7]
- GLAREA_07646: Histone-fold containing protein [K03506; EC 2.7.7.7]
- GLAREA_00332: DNA clamp [K04802]
- GLAREA_03648: DNA polymerase III clamp loader subunit, C-terminal [K10754]
